# RNA biosynthesis > RNA polymerase II-dependent transcription > transcription termination > R-loop removal > ribonuclease (RNH1)

Organism: Musa acuminata
Source: MapMan bin assignment (PLAZA 5.0)

Genes assigned to this bin (2):
- Ma09_g15760
- Ma09_g16320

Identifier: 15.3.6.2.2
Parent bin: RNA biosynthesis > RNA polymerase II-dependent transcription > transcription termination > R-loop removal
